# Photosynthesis > photophosphorylation > photosystem II > assembly > protein-folding catalyst (FKBP20-2)

Organism: Solanum tuberosum
Source: MapMan bin assignment (PLAZA 5.0)

Genes assigned to this bin (1):
- LOC102592506 (peptidyl-prolyl cis-trans isomerase FKBP20-2, chloroplastic)

Identifier: 1.1.1.3.26
Parent bin: Photosynthesis > photophosphorylation > photosystem II > assembly
